Pathway: Nitrogen metabolism - Halorubrum sp. PV6
KEGG pathway halp00910
Organism: Halorubrum sp. PV6 (Prokaryotes > Archaea > Methanobacteriota > Halorubrum)
Genes are placed on KEGG's reference pathway by orthology. The organism may not use every step.
Class: Metabolism > Energy metabolism

The biological process of the nitrogen cycle is a complex interplay among many microorganisms catalyzing different reactions, where nitrogen is found in various oxidation states ranging from +5 in nitrate to -3 in ammonia. The core nitrogen cycle involves four reduction pathways and two oxidation pathways. Nitrogen fixation is the process of reducing atmospheric molecular nitrogen to ammonia, a biologically useful reduced form incorporated into amino acids and other vital compounds. The ability of fixing atmospheric nitrogen by the nitrogenase enzyme complex is present in restricted prokaryotes (diazotrophs). The other reduction pathways are assimilatory nitrate reduction and dissimilatory nitrate reduction both for conversion to ammonia, and denitrification. Denitrification is a respiration in which nitrate or nitrite is reduced as a terminal electron acceptor under low oxygen or anoxic conditions, producing gaseous nitrogen compounds (N2, NO and N2O) to the atmosphere. The two oxidation pathways are nitrification and anaerobic ammonium oxidation (anammox). Nitrification is the oxidation of ammonia (NH3) with oxygen into nitrite followed by the oxidation of nitrite into nitrate. The first step is performed by ammonia-oxidizing microorganisms (e.g., Nitrosomonas and Nitrosococcus) and the second step by nitrite-oxidizing microorganisms (e.g., Nitrobacter). Anammox is a biochemical process of oxidizing ammonium (NH4+) into dinitrogen gas (N2) using nitrite as an electron acceptor. It occurs in the anammoxosome, a membrane bound compartment inside the cytoplasm, of anammox bacteria (e.g., Planctomycetes).

Reactions
  Nitrite => Ammonia. Ammonia + 2 H2O + 6 Oxidized ferredoxin <=> Nitrite + 6 Reduced ferredoxin + 6 H+ (R00790, EC 1.7.7.1). Catalysed by ferredoxin-nitrite reductase: DOS48_03825.
  Ammonia => L-Glutamine. ATP + L-Glutamate + Ammonia <=> ADP + Orthophosphate + L-Glutamine (R00253, EC 6.3.1.2). Catalysed by glutamine synthetase: glnA (DOS48_12025).
  L-Glutamine => L-Glutamate. 2 L-Glutamate + 2 Oxidized ferredoxin <=> L-Glutamine + 2-Oxoglutarate + 2 Reduced ferredoxin + 2 H+ (R00021, EC 1.4.7.1). Catalysed by glutamate synthase (ferredoxin): DOS48_03595.
  L-Glutamate <=> Ammonia. L-Glutamate + NAD+ + H2O <=> 2-Oxoglutarate + Ammonia + NADH + H+ (R00243, EC 1.4.1.3). Catalysed by glutamate dehydrogenase (NAD(P)+): DOS48_04190, DOS48_04485.
  L-Glutamate <=> Ammonia. L-Glutamate + NADP+ + H2O <=> 2-Oxoglutarate + Ammonia + NADPH + H+ (R00248, EC 1.4.1.3). Catalysed by glutamate dehydrogenase (NAD(P)+): DOS48_04190, DOS48_04485.
  CO2 => HCO3-. HCO3- + H+ <=> CO2 + H2O (R10092, EC 4.2.1.1). Catalysed by carbonic anhydrase: DOS48_08885.
  Formamide => Ammonia + Formate. Formamide + H2O <=> Formate + Ammonia (R00524, EC 3.5.1.49). Catalysed by formamidase: DOS48_10730.

Compounds on the reference map, across all species
Oxygen; CO2; Ammonia; L-Glutamate; Formate; L-Glutamine; Nitrite; Carbamoyl phosphate; Hydroxylamine; Nitrate; HCO3-; Formamide; Nitric oxide; Nitrogen; Nitrile; Nitrous oxide; Cyanate; Carbamate; Hydrazine; Nitroalkane

Related pathways
  Arginine biosynthesis; Alanine, aspartate and glutamate metabolism; Cyanoamino acid metabolism; Glyoxylate and dicarboxylate metabolism; Methane metabolism; Other carbon fixation pathways
